Organism: Infirmifilum lucidum. Proteins placed by automatic annotation (unreviewed entries).

Member: dTDP-4-dehydrorhamnose 3,5-epimerase (EC 5.1.3.13). Genes: rfbC (IG193_01960, A0A7L9FIS2)
  dTDP-4-dehydro-6-deoxy-alpha-D-glucose = dTDP-4-dehydro-beta-L-rhamnose [RHEA:16969]

Pathway: dTDP-L-rhamnose biosynthesis (carbohydrate biosynthesis) in Infirmifilum lucidum.
